Riboflavin metabolism in Flavobacterium branchiophilum FL 15
Subsystem of EMBL GEMs Flavobacterium branchiophilum FL 15, a genome-scale metabolic model of Flavobacterium branchiophilum FL 15. It holds 3 reactions and 3 genes.
The model file names no subsystems; reactions are grouped by the subsystem or pathway that their identifiers have in BiGG, VMH, KEGG or MetaCyc, so a group may be only a fragment of its pathway.

1. ACP1 FMN, EC 3.1.3.2
   FMN + H2O -> Phosphate + Riboflavin  (cytosol)
   Genes: WP_014084723.1

2. GTP cyclohydrolase II
   GTP + 3 H2O -> Formate + 2 H+ + Diphosphate + 2 5 Diamino 6 hydroxy 4 5 phosphoribosylamino pyrimidine  (cytosol)
   Genes: WP_014084323.1

3. Diaminohydroxyphosphoribosylaminopyrimidine deaminase
   H+ + H2O + 2 5 Diamino 6 hydroxy 4 5 phosphoribosylamino pyrimidine -> 5-Amino-6-(5'-phosphoribosylamino)uracil + Ammonium  (cytosol)
   Genes: WP_014083105.1